Protoporphyrin-IX biosynthesis in Promicromonospora sukumoe

Class: Porphyrin-containing compound metabolism. Proteins placed by automatic annotation (unreviewed entries).

Sub-pathway: 5-aminolevulinate from L-glutamyl-tRNA(Glu)
Step 1 of 2: glutamyl-tRNA reductase (EC 1.2.1.70). Genes: hemA (FHX71_004983, A0A7W3JDT5)
  (S)-4-amino-5-oxopentanoate + tRNA(Glu) + NADP(+) = L-glutamyl-tRNA(Glu) + NADPH + H(+) [RHEA:12344]
Step 2 of 2: glutamate-1-semialdehyde 2,1-aminomutase (EC 5.4.3.8). Genes: hemL (FHX71_004977, A0A7W3JDR6)
  (S)-4-amino-5-oxopentanoate = 5-aminolevulinate [RHEA:14265]

Sub-pathway: coproporphyrinogen-III from 5-aminolevulinate
Step 1 of 4: porphobilinogen synthase (EC 4.2.1.24). Genes: FHX71_004978 (A0A7W3PGN1)
  2 5-aminolevulinate = porphobilinogen + 2 H2O + H(+) [RHEA:24064]
Step 3 of 4: uroporphyrinogen-III synthase (EC 4.2.1.75). Genes: FHX71_004979 (A0A7W3PGR3)
  hydroxymethylbilane = uroporphyrinogen III + H2O [RHEA:18965]
Step 4 of 4: uroporphyrinogen decarboxylase (EC 4.1.1.37). Genes: hemE (FHX71_004982, A0A7W3PGA3)
  uroporphyrinogen III + 4 H(+) = coproporphyrinogen III + 4 CO2 [RHEA:19865]
